Organism: Brassica oleracea
Source: PlantRegMap

Genes with the motif in their promoter (641):
LOC106305478, LOC106341657, LOC106306892, LOC106320208, LOC106344216, LOC106295889, LOC106330216, LOC106341906, LOC106319573, LOC106330133, LOC106339607, LOC106324830, LOC106315344, LOC106293221, LOC106293489, LOC106313835, LOC106337958, LOC106335642, LOC106293362, LOC106292188, LOC106333105, LOC106319737, LOC106320954, LOC106315123, LOC106328473,
LOC106313390, TRNAF-GAA, LOC106310521, LOC106306873, LOC106310035, LOC106315937, LOC106299702, LOC106309680, LOC106334619, LOC106307948, LOC106298720, LOC106328732, LOC106316121, LOC106325233, LOC106343478, LOC106298200, LOC106328067, LOC106312607, LOC106329400, LOC106323431, LOC106342715, LOC106319292, LOC106332712, LOC106339307, LOC106309188,
LOC106304915, LOC106326234, LOC106298856, LOC106317072, LOC106307325, LOC106335273, LOC106303976, LOC106310089, LOC106311480, LOC106335598, LOC106344234, LOC106312217, LOC106320154, LOC106316351, LOC106296969, LOC106333283, LOC106322831, LOC106328171, LOC106319275, LOC106304868, LOC106324500, LOC106335886, LOC106296750, LOC106333344, LOC106333032,
LOC106341351, LOC106308914, LOC106304676, LOC106325068, LOC106293598, LOC106343190, LOC106305730, LOC106304970, LOC106299055, LOC106335861, LOC106303707, LOC106323798, LOC106297149, LOC106326196, LOC106317798, LOC106333472, LOC106294791, LOC106315535, LOC106293163, LOC106313181, LOC106337346, TRNAL-AAG, LOC106338502, LOC106327480, LOC106322660,
LOC106329323, LOC106332916, LOC106306700, LOC106330943, LOC106302063, LOC106332664, LOC106307279, LOC106332433, LOC106325254, LOC106312300, LOC106327705, LOC106311764, LOC106338869, LOC106320730, LOC106306975, LOC106344024, LOC106320563, LOC106312539, LOC106314710, LOC106322406, LOC106332640, LOC106292645, LOC106339586, LOC106344637, LOC106318340,
LOC106321079, LOC106337977, LOC106316684, LOC106307645, LOC106342583, LOC106296512, LOC106325261, LOC106333905, LOC106303960, LOC106339613, LOC106343799, LOC106314541, LOC106298639, LOC106313219, LOC106313844, LOC106332799, LOC106330925, LOC106319944, LOC106301807, LOC106307410, LOC106306577, LOC106310424, LOC106341761, LOC106342836, LOC106315214,
LOC106317859, LOC106342438, LOC106309924, LOC106341896, LOC106329448, LOC106306024, LOC106331370, LOC106323467, LOC106298992, LOC106329452, LOC106319054, LOC106304591, LOC106300402, LOC106331620, LOC106328391, LOC106312160, LOC106332360, LOC106327910, LOC106300059, LOC106338923, LOC106317976, LOC106312290, LOC106306463, LOC106312594, LOC106331433,
LOC106326467, LOC106335962, LOC106311113, LOC106301359, LOC106313406, LOC106299152, LOC106342566, LOC106319277, LOC106325450, LOC106302447, LOC106309865, LOC106338180, LOC106298409, LOC106296120, LOC106340651, LOC106318276, LOC106304815, LOC106314010, LOC106323807, LOC106340917, LOC106333925, LOC106294148, LOC106312998, LOC106321829, LOC106301063,
LOC106341872, LOC106340629, LOC106305961, LOC106305992, LOC106340996, LOC106301154, LOC106306241, LOC106342229, LOC106299412, LOC106294229, LOC106317743, LOC106295037, LOC106310090, LOC106334393, LOC106327294, LOC106333141, LOC106335116, LOC106315798, LOC106328927, LOC106304563, LOC106328809, LOC106312173, LOC106338465, LOC106297656, LOC106318390,
LOC106318564, LOC106327786, LOC106312612, LOC106327339, LOC106312811, LOC106315199, LOC106332820, LOC106327283, LOC106294490, LOC106317623, LOC106299122, LOC106294832, LOC106345000, LOC106335726, LOC106305296, LOC106294307, LOC106298235, LOC106299049, LOC106339114, LOC106324176, LOC106341292, LOC106327988, LOC106317039, TRNAL-CAA, LOC106295294,
LOC106319051, LOC106338177, LOC106308348, LOC106329234, LOC106327224, TRNAY-GUA, LOC106307266, LOC106305049, LOC106332966, LOC106342158, LOC106302265, LOC106316387, LOC106342369, LOC106337174, LOC106337906, LOC106293298, LOC106320972, LOC106313906, LOC106330652, LOC106335737, LOC106324700, LOC106306322, LOC106316478, LOC106343355, LOC106302848,
LOC106292374, LOC106312301, LOC106339801, LOC106330243, LOC106334731, LOC106305194, LOC106296897, LOC106309869, LOC106336269, LOC106324640, LOC106292456, LOC106324953, LOC106314066, LOC106313822, LOC106332647, LOC106325552, LOC106296587, LOC106297185, LOC106316984, LOC106328027, LOC106344314, LOC106307081, LOC106292263, LOC106300384, LOC106311238,
LOC106325383, LOC106300310, LOC106299188, LOC106344429, LOC106316805, LOC106341899, LOC106343580, LOC106296508, LOC106301613, LOC106334134, LOC106317635, LOC106344944, LOC106318281, LOC106320292, LOC106318794, LOC106299689, LOC106343461, LOC106305202, LOC106332949, LOC106306262, LOC106306513, LOC106293227, LOC106332912, LOC106327680, LOC106306984,
LOC106320646, LOC106312169, LOC106293388, LOC106324961, LOC106294510, LOC106298322, LOC106344780, LOC106317805, LOC106311704, LOC106313076, LOC106315043, LOC106314213, LOC106316810, LOC106307996, LOC106315599, LOC106317944, LOC106300432, LOC106320928, LOC106331395, LOC106318851, LOC106315683, LOC106303586, LOC106325771, LOC106322542, LOC106309267,
LOC106341710, LOC106317189, LOC106294640, LOC106320303, LOC106301187, LOC106318963, LOC106315608, LOC106313060, LOC106307957, LOC106339238, LOC106343424, LOC106311002, LOC106327367, LOC106337408, LOC106320160, LOC106319005, LOC106302712, LOC106300051, LOC106339034, LOC106308714, LOC106297849, LOC106329439, LOC106334238, LOC106304371, LOC106308838,
LOC106292279, LOC106327238, LOC106292466, LOC106331134, LOC106325014, LOC106312349, LOC106302290, LOC106328375, LOC106344025, LOC106294140, LOC106325735, LOC106307176, LOC106316718, LOC106324153, LOC106295387, LOC106310503, LOC106314649, LOC106316136, LOC106328289, LOC106298206, LOC106343805, LOC106293454, LOC106339960, LOC106327579, LOC106337151,
LOC106309896, LOC106319331, LOC106316657, LOC106314136, LOC106310868, LOC106300367, LOC106302241, LOC106312011, LOC106341279, LOC106326502, LOC106337464, LOC106342974, LOC106332882, LOC106298579, LOC106334801, LOC106303619, LOC106311005, LOC106334106, LOC106322748, LOC106325112, TRNAS-GCU, LOC106335210, LOC106296606, LOC106319231, LOC106320871,
TRNAM-CAU, LOC106302455, LOC106328711, LOC106304734, LOC106306806, LOC106343622, LOC106294556, LOC106338181, LOC106304139, LOC106315451, LOC106311234, LOC106309622, LOC106323466, LOC106304855, LOC106296636, LOC106299951, LOC106307189, LOC106304697, LOC106342033, LOC106294977, LOC106312590, LOC106340543, LOC106298799, LOC106325674, LOC106295045,
LOC106327824, LOC106293439, LOC106316163, LOC106309892, LOC106325438, LOC106309702, LOC106334080, LOC106318643, LOC106318435, LOC106343583, LOC106300879, LOC106319077, LOC106340357, LOC106339024, LOC106337301, LOC106296467, LOC106325740, LOC106308049, LOC106335718, LOC106295692, LOC106296600, LOC106339124, LOC106345027, LOC106304714, LOC106292297,
LOC106318449, LOC106321224, LOC106341354, LOC106319784, LOC106333713, LOC106322682, LOC106293047, LOC106338508, LOC106316936, LOC106340187, LOC106328336, LOC106298745, LOC106343055, LOC106332374, LOC106298034, LOC106313162, LOC106302110, LOC106295053, LOC106299160, LOC106337473, LOC106303549, LOC106310501, LOC106323006, LOC106323229, LOC106329687,
LOC106343567, LOC106335397, LOC106293671, LOC106326113, LOC106315848, LOC106315442, LOC106318596, LOC106309856, LOC106306508, LOC106308240, LOC106342281, LOC106319223, LOC106337141, LOC106344225, LOC106324754, LOC106311629, LOC106316284, LOC106332771, LOC106296931, LOC106329553, LOC106327132, LOC106309139, LOC106294787, LOC106306120, LOC106308369,
LOC106316046, LOC106338706, LOC106319770, LOC106336418, LOC106308416, LOC106343188, LOC106340819, LOC106324959, LOC106301927, LOC106297869, LOC106341263, LOC106319023, LOC106337565, LOC106342297, LOC106304160, LOC106315075, LOC106329233, LOC106293801, LOC106320407, LOC106332185, LOC106336042, LOC106339316, LOC106309452, LOC106303016, LOC106293016,
LOC106306603, LOC106294214, LOC106322863, LOC106326910, LOC106309011, LOC106320971, LOC106328573, LOC106309846, LOC106334806, LOC106293094, LOC106345071, LOC106317782, LOC106309345, LOC106320659, LOC106321837, LOC106320896, LOC106322767, LOC106296178, LOC106310949, LOC106344182, LOC106312146, LOC106315091, LOC106302748, LOC106344827, LOC106308418,
LOC106325542, LOC106319386, LOC106336555, LOC106293822, LOC106307899, LOC106292513, LOC106323910, LOC106305415, LOC106305270, LOC106340935, LOC106294497, LOC106343156, LOC106315855, LOC106320709, LOC106307056, LOC106325088, LOC106334320, LOC106306289, LOC106303251, LOC106339217, LOC106303680, LOC106332953, LOC106298360, LOC106305975, LOC106316798,
LOC106323122, LOC106332688, LOC106325391, LOC106307582, LOC106292379, LOC106316185, LOC106325643, LOC106292793, LOC106342010, LOC106344413, LOC106303648, LOC106343341, LOC106296399, LOC106323360, LOC106322796, LOC106329135, LOC106318540, LOC106341096, LOC106333285, LOC106296910, LOC106323826, LOC106310856, LOC106341048, LOC106321068, LOC106307521,
LOC106297752, LOC106344592, LOC106306827, LOC106306046, LOC106311275, LOC106325872, LOC106302223, LOC106294887, LOC106312628, LOC106328048, LOC106315670, LOC106342207, LOC106304190, LOC106316135, LOC106298291, LOC106292323

Regulon: LOC106296858 targets
